Organism: Beta vulgaris subsp. vulgaris
Source: MapMan bin assignment (MapMan store resource 534)

Subgroup 1 (1):
bv6_149650_ynxq

Subgroup 2 (1):
bv4_088350_mqcf

Subgroup 3 (4):
bv3_060870_emya, bv4_093890_ekcz, bv5_111810_yjhf, bv6_151160_iuka

Subgroup 4 (2):
bv1_017280_yaun, bv3_070310_arsq

Subgroup 5 (5):
bv6_128110_mpsc, bv6_146370_qxed, bv7_170770_oant, bv8_188470_mdnw, bv_013000_dnqd

MapMan bin: Protein homeostasis > ubiquitin-proteasome system > ubiquitin-fold protein deconjugation > ubiquitin deconjugation > OTU deubiquitinase activities
Identifier: 19.2.3.1.2
Parent bin: Protein homeostasis > ubiquitin-proteasome system > ubiquitin-fold protein deconjugation > ubiquitin deconjugation
Child terms with annotated genes: Protein homeostasis > ubiquitin-proteasome system > ubiquitin-fold protein deconjugation > ubiquitin deconjugation > OTU deubiquitinase activities > deubiquitinase (OTU1) (1); Protein homeostasis > ubiquitin-proteasome system > ubiquitin-fold protein deconjugation > ubiquitin deconjugation > OTU deubiquitinase activities > deubiquitinase (OTU2) (1); Protein homeostasis > ubiquitin-proteasome system > ubiquitin-fold protein deconjugation > ubiquitin deconjugation > OTU deubiquitinase activities > deubiquitinase (OTU3-4) (4); Protein homeostasis > ubiquitin-proteasome system > ubiquitin-fold protein deconjugation > ubiquitin deconjugation > OTU deubiquitinase activities > deubiquitinase (OTU5) (2); Protein homeostasis > ubiquitin-proteasome system > ubiquitin-fold protein deconjugation > ubiquitin deconjugation > OTU deubiquitinase activities > deubiquitinase (OTU6-12) (5)
